FMN biosynthesis in Qipengyuania vulgaris

Class: Cofactor biosynthesis. Proteins placed by automatic annotation (unreviewed entries).

Sub-pathway: FMN from riboflavin (ATP route)
Step 1 of 1: riboflavin kinase (EC 2.7.1.26); FAD synthase (EC 2.7.7.2). Genes: GRI69_07415 (A0A844XSU2)
  riboflavin + ATP = FMN + ADP + H(+) [RHEA:14357]
  FMN + ATP + H(+) = FAD + diphosphate [RHEA:17237]
